Pathway: Fatty acid degradation - Streptomyces mirabilis
KEGG pathway smib00071
Organism: Streptomyces mirabilis (Prokaryotes > Bacteria > Actinomycetota > Streptomyces)
Derived from the reference map by orthology, which does not show that the pathway is active here.
Only part of this genome's gene assignments is listed here.
Class: Metabolism > Lipid metabolism

[beta-Oxidation (module M00087, complete in this genome)]
Step 1: Palmitoyl-CoA => trans-Hexadec-2-enoyl-CoA. Reaction R01279.
Step 2: trans-Hexadec-2-enoyl-CoA <=> (S)-3-Hydroxyhexadecanoyl-CoA. (S)-3-Hydroxyhexadecanoyl-CoA <=> trans-Hexadec-2-enoyl-CoA + H2O (R04738, EC 4.2.1.17). Catalysed by enoyl-CoA hydratase: SMIR_10415; 3-hydroxyacyl-CoA dehydrogenase / enoyl-CoA hydratase / 3-hydroxybutyryl-CoA epimerase: SMIR_01050.
Step 3: (S)-3-Hydroxyhexadecanoyl-CoA <=> 3-Oxopalmitoyl-CoA. (S)-3-Hydroxyhexadecanoyl-CoA + NAD+ <=> 3-Oxopalmitoyl-CoA + NADH + H+ (R04737, EC 1.1.1.35). Catalysed by 3-hydroxyacyl-CoA dehydrogenase / enoyl-CoA hydratase / 3-hydroxybutyryl-CoA epimerase: SMIR_01050.
Step 4: 3-Oxopalmitoyl-CoA <=> Tetradecanoyl-CoA + Acetyl-CoA. Tetradecanoyl-CoA + Acetyl-CoA <=> CoA + 3-Oxopalmitoyl-CoA (R03991, EC 2.3.1.16). Catalysed by acetyl-CoA acyltransferase: SMIR_33375.
Step 5: Tetradecanoyl-CoA => trans-Tetradec-2-enoyl-CoA. Reaction R03990.
Step 6: trans-Tetradec-2-enoyl-CoA <=> (S)-3-Hydroxytetradecanoyl-CoA. (S)-3-Hydroxytetradecanoyl-CoA <=> trans-Tetradec-2-enoyl-CoA + H2O (R04740, EC 4.2.1.17). Catalysed by enoyl-CoA hydratase: SMIR_10415; 3-hydroxyacyl-CoA dehydrogenase / enoyl-CoA hydratase / 3-hydroxybutyryl-CoA epimerase: SMIR_01050.
Step 7: (S)-3-Hydroxytetradecanoyl-CoA <=> 3-Oxotetradecanoyl-CoA. (S)-3-Hydroxytetradecanoyl-CoA + NAD+ <=> 3-Oxotetradecanoyl-CoA + NADH (R04739, EC 1.1.1.35). Catalysed by 3-hydroxyacyl-CoA dehydrogenase / enoyl-CoA hydratase / 3-hydroxybutyryl-CoA epimerase: SMIR_01050.
Step 8: 3-Oxotetradecanoyl-CoA <=> Lauroyl-CoA + Acetyl-CoA. Lauroyl-CoA + Acetyl-CoA <=> CoA + 3-Oxotetradecanoyl-CoA (R03858, EC 2.3.1.16). Catalysed by acetyl-CoA acyltransferase: SMIR_33375.
Step 9: Lauroyl-CoA => 2-trans-Dodecenoyl-CoA. Reaction R03857.
Step 10: 2-trans-Dodecenoyl-CoA <=> (S)-3-Hydroxydodecanoyl-CoA. (S)-3-Hydroxydodecanoyl-CoA <=> 2-trans-Dodecenoyl-CoA + H2O (R04170, EC 4.2.1.17). Catalysed by enoyl-CoA hydratase: SMIR_10415; 3-hydroxyacyl-CoA dehydrogenase / enoyl-CoA hydratase / 3-hydroxybutyryl-CoA epimerase: SMIR_01050.
Step 11: (S)-3-Hydroxydodecanoyl-CoA <=> 3-Oxododecanoyl-CoA. (S)-3-Hydroxydodecanoyl-CoA + NAD+ <=> 3-Oxododecanoyl-CoA + NADH + H+ (R04741, EC 1.1.1.35). Catalysed by 3-hydroxyacyl-CoA dehydrogenase / enoyl-CoA hydratase / 3-hydroxybutyryl-CoA epimerase: SMIR_01050.
Step 12: 3-Oxododecanoyl-CoA <=> Decanoyl-CoA + Acetyl-CoA. Decanoyl-CoA + Acetyl-CoA <=> CoA + 3-Oxododecanoyl-CoA (R04742, EC 2.3.1.16). Catalysed by acetyl-CoA acyltransferase: SMIR_33375.
Step 13: Decanoyl-CoA => trans-Dec-2-enoyl-CoA. Reaction R04754.
Step 14: trans-Dec-2-enoyl-CoA <=> (S)-Hydroxydecanoyl-CoA. (S)-Hydroxydecanoyl-CoA <=> trans-Dec-2-enoyl-CoA + H2O (R04744, EC 4.2.1.17). Catalysed by enoyl-CoA hydratase: SMIR_10415; 3-hydroxyacyl-CoA dehydrogenase / enoyl-CoA hydratase / 3-hydroxybutyryl-CoA epimerase: SMIR_01050.
Step 15: (S)-Hydroxydecanoyl-CoA <=> 3-Oxodecanoyl-CoA. Reaction R04743.
Step 16: 3-Oxodecanoyl-CoA <=> Octanoyl-CoA + Acetyl-CoA. Octanoyl-CoA + Acetyl-CoA <=> CoA + 3-Oxodecanoyl-CoA (R03778, EC 2.3.1.16). Catalysed by acetyl-CoA acyltransferase: SMIR_33375.
Step 17: Octanoyl-CoA => trans-Oct-2-enoyl-CoA. Reaction R03777.
Step 18: trans-Oct-2-enoyl-CoA <=> (S)-3-Hydroxyoctanoyl-CoA. (S)-3-Hydroxyoctanoyl-CoA <=> trans-Oct-2-enoyl-CoA + H2O (R04746, EC 4.2.1.17). Catalysed by enoyl-CoA hydratase: SMIR_10415; 3-hydroxyacyl-CoA dehydrogenase / enoyl-CoA hydratase / 3-hydroxybutyryl-CoA epimerase: SMIR_01050.
Step 19: (S)-3-Hydroxyoctanoyl-CoA <=> 3-Oxooctanoyl-CoA. (S)-3-Hydroxyoctanoyl-CoA + NAD+ <=> 3-Oxooctanoyl-CoA + NADH + H+ (R04745, EC 1.1.1.35). Catalysed by 3-hydroxyacyl-CoA dehydrogenase / enoyl-CoA hydratase / 3-hydroxybutyryl-CoA epimerase: SMIR_01050.
Step 20: 3-Oxooctanoyl-CoA <=> Hexanoyl-CoA + Acetyl-CoA. Hexanoyl-CoA + Acetyl-CoA <=> CoA + 3-Oxooctanoyl-CoA (R04747, EC 2.3.1.16). Catalysed by acetyl-CoA acyltransferase: SMIR_33375.
Step 21: Hexanoyl-CoA => trans-Hex-2-enoyl-CoA. Reaction R04751.
Step 22: trans-Hex-2-enoyl-CoA <=> (S)-Hydroxyhexanoyl-CoA. (S)-Hydroxyhexanoyl-CoA <=> trans-Hex-2-enoyl-CoA + H2O (R04749, EC 4.2.1.17). Catalysed by enoyl-CoA hydratase: SMIR_10415; 3-hydroxyacyl-CoA dehydrogenase / enoyl-CoA hydratase / 3-hydroxybutyryl-CoA epimerase: SMIR_01050.
Step 23: (S)-Hydroxyhexanoyl-CoA <=> 3-Oxohexanoyl-CoA. (S)-Hydroxyhexanoyl-CoA + NAD+ <=> 3-Oxohexanoyl-CoA + NADH + H+ (R04748, EC 1.1.1.35). Catalysed by 3-hydroxyacyl-CoA dehydrogenase / enoyl-CoA hydratase / 3-hydroxybutyryl-CoA epimerase: SMIR_01050.
Step 24: 3-Oxohexanoyl-CoA <=> Butanoyl-CoA + Acetyl-CoA. Acetyl-CoA + Butanoyl-CoA <=> CoA + 3-Oxohexanoyl-CoA (R01177, EC 2.3.1.16). Catalysed by acetyl-CoA acyltransferase: SMIR_33375.
Step 25: Butanoyl-CoA => Crotonoyl-CoA. Reaction R01175.
Step 26: Crotonoyl-CoA <=> (S)-3-Hydroxybutanoyl-CoA. (S)-3-Hydroxybutanoyl-CoA <=> Crotonoyl-CoA + H2O (R03026, EC 4.2.1.17). Catalysed by enoyl-CoA hydratase: SMIR_10415; 3-hydroxyacyl-CoA dehydrogenase / enoyl-CoA hydratase / 3-hydroxybutyryl-CoA epimerase: SMIR_01050.
Step 27: (S)-3-Hydroxybutanoyl-CoA <=> Acetoacetyl-CoA. (S)-3-Hydroxybutanoyl-CoA + NAD+ <=> Acetoacetyl-CoA + NADH + H+ (R01975, EC 1.1.1.35). Catalysed by 3-hydroxyacyl-CoA dehydrogenase / enoyl-CoA hydratase / 3-hydroxybutyryl-CoA epimerase: SMIR_01050.
Step 28: Acetoacetyl-CoA <=> Acetyl-CoA. 2 Acetyl-CoA <=> CoA + Acetoacetyl-CoA (R00238, EC 2.3.1.16). Catalysed by acetyl-CoA acyltransferase: SMIR_33375.

[Further reactions]
Hexadecanoic acid <=> Palmitoyl-CoA. ATP + Hexadecanoic acid + CoA <=> AMP + Palmitoyl-CoA + Diphosphate (R01280, EC 6.2.1.3). Catalysed by long-chain-fatty-acid---CoA ligase: SMIR_31060.
(S)-3-Hydroxybutanoyl-CoA <=> (R)-3-Hydroxybutanoyl-CoA (R03276, EC 5.1.2.3). Catalysed by 3-hydroxyacyl-CoA dehydrogenase / enoyl-CoA hydratase / 3-hydroxybutyryl-CoA epimerase: SMIR_01050.
Glutaryl-CoA => Crotonoyl-CoA. Glutaryl-CoA + FAD <=> FADH2 + Crotonoyl-CoA + CO2 (R02487, EC 1.3.8.6). Catalysed by glutaryl-CoA dehydrogenase: SMIR_30705.
Primary alcohol <=> Aldehyde. Primary alcohol + NAD+ <=> Aldehyde + NADH + H+ (R00623, EC 1.1.1.1). Catalysed by S-(hydroxymethyl)glutathione dehydrogenase / alcohol dehydrogenase: SMIR_27320, SMIR_30985; acetaldehyde dehydrogenase / alcohol dehydrogenase: adhE (SMIR_40295); alcohol dehydrogenase, propanol-preferring: SMIR_05710, SMIR_24615, SMIR_38375.
Aldehyde <=> Fatty acid. Aldehyde + NAD+ + H2O <=> Fatty acid + NADH + H+ (R00631, EC 1.2.1.3). Catalysed by aldehyde dehydrogenase (NAD+): SMIR_13280, SMIR_16250, SMIR_27205, SMIR_30980, SMIR_38120.
Fatty acid => alpha-Hydroxy fatty acid. [Reduced NADPH---hemoprotein reductase] + Fatty acid + Oxygen <=> alpha-Hydroxy fatty acid + [Oxidized NADPH---hemoprotein reductase] + H2O (R04121, EC 1.14.14.1). Catalysed by cytochrome P450 / NADPH-cytochrome P450 reductase: SMIR_05605.

[Modules complete in this genome]
beta-Oxidation, acyl-CoA synthesis (M00086)
beta-Oxidation (M00087)
